Organism: Peteryoungia desertarenae ADMK78, genome GCF_005860795.2 (Alphaproteobacteria); 1 of 7 orthologous groups of one pathway present.

- DotG, Type IVB secretion/DNA transfer system protein DotG/IcmE, contains pentapeptide repeats (COG1357): FE840_RS11960 (WP_138289750.1, 124 aa)
Not found in this genome: DotC (COG6034), DotD (COG6035), DotE (COG6036), DotF (COG6037), DotH (COG6038), DotN (COG6039)

Pathway or system: Type IVB secretion/DNA transfer system.
